Organism: Homo sapiens

Predicted complexes listed under this subunit:
- CLEC12B, [this subunit], GPC2, TP53I13, COQ2, RFNG [hu.MAP3]
- SLC10A7, CLEC12B, [this subunit], GPC2, TP53I13, COQ2 [hu.MAP3]
- CSRP2, [this subunit], ZNF100, NEUROG2, SPHK2, NEUROG3 [hu.MAP3]
- CLEC12B, [this subunit], GPC2, TP53I13, COQ2, GASK1A, GPC6 [hu.MAP3]
- ADCY6, CSRP2, [this subunit], ZNF100, NEUROG2, SPHK2, NEUROG3 [hu.MAP3]
- CSRP2, [this subunit], ZNF100, GTF3C2, NEUROG2, SPHK2, NEUROG3 [hu.MAP3]
- SLC10A7, CLEC12B, [this subunit], B4GALNT4, GPC2, TP53I13, COQ2 [hu.MAP3]
- SH3BGRL, IDI1, CSRP2, [this subunit], ZC3HAV1L, NEUROG2, NEUROG3 [hu.MAP3]

Subunit: PKDCC